Organism: Bacillus aerolatus. Proteins placed by automatic annotation (unreviewed entries).

Sub-pathway: spermidine from putrescine
Step 1 of 1: spermidine synthase (EC 2.5.1.16). Genes: speE (F9802_16555, A0A6I1FC03), speE (F9802_07075, A0A6I1FGW2), speD (F9802_14065, A0A6I1FTL5)
  S-adenosyl 3-(methylsulfanyl)propylamine + putrescine = S-methyl-5'-thioadenosine + spermidine + H(+) [RHEA:12721]

Pathway: spermidine biosynthesis (amine and polyamine biosynthesis) in Bacillus aerolatus.
